TRNA-queuosine biosynthesis in Azospirillum palustre

Class: tRNA modification. Proteins placed by automatic annotation (unreviewed entries).

Member: preQ1 synthase (EC 1.7.1.13). Genes: queF (CRT60_25870, A0A2B8B5U6)
  7-aminomethyl-7-carbaguanine + 2 NADP(+) = 7-cyano-7-carbaguanine + 2 NADPH + 3 H(+) [RHEA:13409]
Member: tRNA-guanosine(34) preQ1 transglycosylase (EC 2.4.2.29). Genes: tgt (CRT60_25875, A0A2B8B3P8)
  7-aminomethyl-7-carbaguanine + guanosine(34) in tRNA = 7-aminomethyl-7-carbaguanosine(34) in tRNA + guanine [RHEA:24104]
Member: S-adenosylmethionine:tRNA ribosyltransferase-isomerase (EC 2.4.99.17). Genes: queA (CRT60_25880, A0A2B8B7U2)
  7-aminomethyl-7-carbaguanosine(34) in tRNA + S-adenosyl-L-methionine = epoxyqueuosine(34) in tRNA + adenine + L-methionine + 2 H(+) [RHEA:32155]
Member: epoxyqueuosine reductase (EC 1.17.99.6). Genes: queG (CRT60_25865, A0A2B8AWJ0)
  epoxyqueuosine(34) in tRNA + AH2 = queuosine(34) in tRNA + A + H2O [RHEA:32159]
